Organism: Linum usitatissimum
Source: PlantRegMap
Method: promoter motif matches that lie in conserved elements or pass the FunTFBS conservation filter

Targets with a functional binding site (FunTFBS) (24):
Lus10013926.g, Lus10008906.g, Lus10001420.g, Lus10008618.g, Lus10039837.g, Lus10040695.g, Lus10006758.g, Lus10018078.g, Lus10036592.g, Lus10039169.g, Lus10011967.g, Lus10038972.g, Lus10038849.g, Lus10032888.g, Lus10013765.g, Lus10029353.g, Lus10008619.g, Lus10011246.g, Lus10002686.g, Lus10039284.g, Lus10004588.g, Lus10010912.g, Lus10016069.g, Lus10000981.g

Regulon: Lus10031893.g targets
